Organism: Carica papaya
Source: MapMan bin assignment (PLAZA 5.0)

Genes assigned to this bin (1):
- Cpa.g.sc41.17

MapMan bin: Protein modification > phosphorylation > TKL protein kinase superfamily > protein kinase (C-Lectin)
Identifier: 18.4.1.27
Parent bin: Protein modification > phosphorylation > TKL protein kinase superfamily
